Organism: Haloterrigena alkaliphila. Proteins placed by automatic annotation (unreviewed entries).

Sub-pathway: L-homocysteine from S-adenosyl-L-homocysteine
Step 1 of 1: adenosylhomocysteinase (EC 3.13.2.1). Genes: ahcY (J0X25_07245, A0A8A2VK21)
  S-adenosyl-L-homocysteine + H2O = L-homocysteine + adenosine [RHEA:21708]

Pathway: L-homocysteine biosynthesis (amino-acid biosynthesis) in Haloterrigena alkaliphila.
